One subsystem of EMBL GEMs Spiribacter curvatus UAH SP71, a genome-scale metabolic model of Spiribacter curvatus UAH SP71: 11 reactions and 14 genes.
The model file names no subsystems; reactions are grouped by the subsystem or pathway that their identifiers have in BiGG, VMH, KEGG or MetaCyc, so a group may be only a fragment of its pathway.

1. Aspartate-semialdehyde dehydrogenase, EC 1.2.1.11
   L-Aspartate 4-semialdehyde + NADP+ + Phosphate ⇌ 4-Phospho-L-aspartate + H+ + NADPH  (cytosol)
   Genes: WP_023367549.1

2. Aspartate kinase, EC 2.7.2.4
   L-Aspartate + ATP ⇌ 4-Phospho-L-aspartate + ADP  (cytosol)
   Genes: WP_023366312.1

3. L-allo-threonine dehydrogenase, EC 1.1.1.381
   L-Allo-threonine + NADP+ ⇌ L-2-Amino-3-oxobutanoate + H+ + NADPH  (cytosol)
   Genes: WP_023366492.1 or WP_023366809.1

4. Dihydrodipicolinate synthase
   L-Aspartate 4-semialdehyde + Pyruvate → 2,3-Dihydrodipicolinate + H+ + 2 H2O  (cytosol)
   Genes: WP_023365133.1 or WP_023365638.1

5. Dihydrodipicolinate reductase (NADPH), EC 1.3.1.26
   2,3-Dihydrodipicolinate + H+ + NADPH → NADP+ + 2,3,4,5-Tetrahydrodipicolinate  (cytosol)
   Genes: WP_023366693.1

6. Tetrahydrodipicolinate succinylase, EC 2.3.1.117
   H2O + Succinyl-CoA + 2,3,4,5-Tetrahydrodipicolinate → CoA + N-Succinyl-2-L-amino-6-oxoheptanedioate  (cytosol)
   Genes: WP_023366687.1

7. Succinyldiaminopimelate transaminase, EC 2.6.1.17
   2-Oxoglutarate + N-Succinyl-LL-2,6-diaminoheptanedioate ⇌ L-Glutamate + N-Succinyl-2-L-amino-6-oxoheptanedioate  (cytosol)
   Genes: WP_023366685.1

8. Succinyl-diaminopimelate desuccinylase, EC 3.5.1.18
   H2O + N-Succinyl-LL-2,6-diaminoheptanedioate → LL-2,6-Diaminoheptanedioate + Succinate  (cytosol)
   Genes: WP_023367398.1 or WP_041382259.1

9. Diaminopimelate epimerase, EC 5.1.1.7
   LL-2,6-Diaminoheptanedioate ⇌ Meso-2,6-Diaminoheptanedioate  (cytosol)
   Genes: WP_023364786.1

10. Diaminopimelate decarboxylase, EC 4.1.1.20
   Meso-2,6-Diaminoheptanedioate + H+ → CO2 + L-Lysine  (cytosol)
   Genes: WP_023364788.1

11. Threonine synthase, EC 4.2.3.1
   H2O + O-Phospho-L-homoserine → Phosphate + L-Threonine  (cytosol)
   Genes: WP_023366613.1

Genes: WP_023367549.1, WP_023366312.1, WP_023366492.1, WP_023366809.1, WP_023364788.1, WP_023364786.1, WP_023366693.1, WP_023365133.1, WP_023365638.1, WP_023367398.1, WP_041382259.1, WP_023366685.1, WP_023366687.1, WP_023366613.1

Subsystem: Threonine and Lysine Metabolism